NAD(+) biosynthesis in Roseospira visakhapatnamensis

Class: Cofactor biosynthesis. Proteins placed by automatic annotation (unreviewed entries).

Sub-pathway: nicotinate D-ribonucleotide from quinolinate
Step 1 of 1: nicotinate-nucleotide diphosphorylase (carboxylating) (EC 2.4.2.19). Genes: GGD89_000752 (A0A7W6RB74)
  nicotinate beta-D-ribonucleotide + CO2 + diphosphate = quinolinate + 5-phospho-alpha-D-ribose 1-diphosphate + 2 H(+) [RHEA:12733]

Sub-pathway: deamido-NAD(+) from nicotinate D-ribonucleotide
Step 1 of 1: nicotinate-nucleotide adenylyltransferase (EC 2.7.7.18). Genes: nadD (GGD89_002256, A0A7W6REM2)
  nicotinate beta-D-ribonucleotide + ATP + H(+) = deamido-NAD(+) + diphosphate [RHEA:22860]

Sub-pathway: NAD(+) from deamido-NAD(+) (L-Gln route)
Step 1 of 1: NAD(+) synthase (glutamine-hydrolyzing) (EC 6.3.5.1). Genes: nadE (GGD89_002071, A0A7W6RDC5)
  deamido-NAD(+) + L-glutamine + ATP + H2O = L-glutamate + AMP + diphosphate + NAD(+) + H(+) [RHEA:24384]

Not placed at a step:
Other members. Genes: GGD89_000751 (A0A7W6RAV9)
